(R)-pantothenate biosynthesis in Robiginitalea biformata HTCC2501

Class: Cofactor biosynthesis. Proteins placed by automatic annotation (unreviewed entries).

Sub-pathway: (R)-pantoate from 3-methyl-2-oxobutanoate
Step 1 of 2: 3-methyl-2-oxobutanoate hydroxymethyltransferase (EC 2.1.2.11). Genes: panB (RB2501_15784, A4CLQ4)
  (6R)-5,10-methylene-5,6,7,8-tetrahydrofolate + 3-methyl-2-oxobutanoate + H2O = 2-dehydropantoate + (6S)-5,6,7,8-tetrahydrofolate [RHEA:11824]

Sub-pathway: beta-alanine from L-aspartate
Step 1 of 1: aspartate 1-decarboxylase (EC 4.1.1.11). Genes: panD (RB2501_07965, A4CIR3)
  L-aspartate + H(+) = beta-alanine + CO2 [RHEA:19497]

Sub-pathway: (R)-pantothenate from (R)-pantoate and beta-alanine
Step 1 of 1: pantoate--beta-alanine ligase (AMP-forming) (EC 6.3.2.1). Genes: panC (RB2501_07970, A4CIR4)
  (R)-pantoate + beta-alanine + ATP = (R)-pantothenate + AMP + diphosphate + H(+) [RHEA:10912]
